Phosphonate and phosphinate metabolism - Clarias gariepinus (North African catfish)
KEGG pathway cgar00440
Organism: Clarias gariepinus (North African catfish) (Eukaryotes > Animals > Fishes > Siluriformes)
Derived from the reference map by orthology, which does not show that the pathway is active here.
Class: Metabolism > Metabolism of other amino acids

[Reactions]
2-Aminoethylphosphonate => CMP-2-aminoethylphosphonate. CTP + 2-Aminoethylphosphonate <=> Diphosphate + CMP-2-aminoethylphosphonate (R04247, EC 2.7.7.14). Catalysed by ethanolamine-phosphate cytidylyltransferase: pcyt2 (128519274), 128545066.
CMP-2-aminoethylphosphonate => Diacylglyceryl-2-aminoethylphosphonate. CMP-2-aminoethylphosphonate + 1,2-Diacyl-sn-glycerol <=> CMP + Diacylglyceryl-2-aminoethylphosphonate (R04920, EC 2.7.8.1). Catalysed by ethanolaminephosphotransferase: selenoi (128510834); choline/ethanolamine phosphotransferase: cept1b (128511683), cept1a (128530014).
N-Trimethyl-2-aminoethylphosphonate => CMP-N-trimethyl-2-aminoethylphosphonate. CTP + N-Trimethyl-2-aminoethylphosphonate <=> Diphosphate + CMP-N-trimethyl-2-aminoethylphosphonate (R02590, EC 2.7.7.15). Catalysed by choline-phosphate cytidylyltransferase: pcyt1bb (128507612), pcyt1ba (128514026), pcyt1ab (128527695), pcyt1aa (128530667).
CMP-N-trimethyl-2-aminoethylphosphonate => Diacylglyceryl-N-trimethyl-2-aminoethylphosphonate. CMP-N-trimethyl-2-aminoethylphosphonate + 1,2-Diacyl-sn-glycerol <=> CMP + Diacylglyceryl-N-trimethyl-2-aminoethylphosphonate (R04922, EC 2.7.8.2). Catalysed by diacylglycerol cholinephosphotransferase: chpt1 (128545662); choline/ethanolamine phosphotransferase: cept1b, cept1a.
